Prephenate biosynthesis in Desmospora activa DSM 45169

Class: Metabolic intermediate biosynthesis. Proteins placed by automatic annotation (unreviewed entries).

Sub-pathway: prephenate from chorismate
Step 1 of 1: chorismate mutase (EC 5.4.99.5). Genes: C8J48_1272 (A0A2T4Z9X4)
  chorismate = prephenate [RHEA:13897]
